Organism: Candidatus Electrothrix communis, genome GCA_030644725.1 (Thermodesulfobacteriota); 7 of 12 orthologous groups of one pathway present.

- RlmE, 23S rRNA U2552 (ribose-2'-O)-methylase RlmE/FtsJ (COG0293; EC 2.1.1.166): QTN59_12570 (WLE95515.1, 198 aa)
  uridine(2552) in 23S rRNA + S-adenosyl-L-methionine = 2'-O-methyluridine(2552) in 23S rRNA + S-adenosyl-L-homocysteine + H(+)
- RlmH, 23S rRNA pseudoU1915 N3-methylase RlmH (COG1576; EC 2.1.1.177): QTN59_04365 (WLE98070.1, 155 aa)
  pseudouridine(1915) in 23S rRNA + S-adenosyl-L-methionine = N(3)-methylpseudouridine(1915) in 23S rRNA + S-adenosyl-L-homocysteine + H(+)
- RlmK, 23S rRNA G2069 N7-methylase RlmK or C1962 C5-methylase RlmI (COG1092; EC 2.1.1.264): QTN59_02045 (WLE97623.1, 750 aa)
  guanosine(2069) in 23S rRNA + S-adenosyl-L-methionine = N(2)-methylguanosine(2069) in 23S rRNA + S-adenosyl-L-homocysteine + H(+)
- RlmL, 23S rRNA G2445 N2-methylase RlmL (COG0116; EC 2.1.1.173): QTN59_02045 (WLE97623.1, 750 aa)
  guanosine(2445) in 23S rRNA + S-adenosyl-L-methionine = N(2)-methylguanosine(2445) in 23S rRNA + S-adenosyl-L-homocysteine + H(+)
- RlmN, 23S rRNA A2503 and tRNA A37 adenine C2-methylase RlmN (COG0820; EC 2.1.1.192): QTN59_03505 (WLE97905.1, 360 aa)
  (1) adenosine(2503) in 23S rRNA + 2 reduced [2Fe-2S]-[ferredoxin] + 2 S-adenosyl-L-methionine = 2-methyladenosine(2503) in 23S rRNA + 5'-deoxyadenosine + L-methionine + 2 oxidized [2Fe-2S]-[ferredoxin] + S-adenosyl-L-homocysteine. (2) adenosine(37) in tRNA + 2 reduced [2Fe-2S]-[ferredoxin] + 2 S-adenosyl-L-methionine = 2-methyladenosine(37) in tRNA + 5'-deoxyadenosine + L-methionine + 2 oxidized [2Fe-2S]-[ferredoxin] + S-adenosyl-L-homocysteine
- RlhA, 23S rRNA C2501 and tRNA U34 5'-hydroxylation protein RlhA/YrrN/YrrO (COG0826): QTN59_11770 (WLE95359.1, 428 aa), QTN59_11775 (WLE95360.1, 355 aa), QTN59_12395 (WLE95481.1, 754 aa), QTN59_14500 (WLE95882.1, 784 aa)
- RluA, 23S rRNA- or tRNA-specific pseudouridine synthase RluA (COG0564; EC 5.4.99.28;EC 5.4.99.29): QTN59_06095 (WLE98403.1, 225 aa), QTN59_10115 (WLE99174.1, 295 aa), QTN59_20350 (WLE97013.1, 306 aa)
  uridine(32) in tRNA = pseudouridine(32) in tRNA; uridine(746) in 23S rRNA = pseudouridine(746) in 23S rRNA
Not found in this genome: RlmF (COG3129), RlmJ (COG2961), RlmM (COG2933), MrnC (COG1939), YhaM (COG3481)

Pathway or system: 23S rRNA modification.
